One subsystem of EMBL GEMs Streptomyces griseus subsp griseus NBRC 13350, a genome-scale metabolic model of Streptomyces griseus subsp griseus NBRC 13350: 4 reactions and 2 genes.
The model file names no subsystems; reactions are grouped by the subsystem or pathway that their identifiers have in BiGG, VMH, KEGG or MetaCyc, so a group may be only a fragment of its pathway.

1. Fatty acid biosynthesis (n-C20:0)
   3 H+ + Malonyl-[acyl-carrier protein] + 2 NADPH + Octadecanoyl-ACP (n-C18:0ACP) => Acyl carrier protein + CO2 + H2O + 2 NADP+ + Eicosanoyl-ACP (n-C20:0)  (cytosol)

2. B-ketoacyl synthetase (octadecanoate), EC 2.3.1.41
   Acetyl-CoA + 23 H+ + 8 Malonyl-CoA + 16 NADPH => 8 CO2 + 9 CoA + 7 H2O + 16 NADP+ + Octadecanoate (n-C18:0)  (cytosol)
   Genes: WP_012381084.1 and WP_012382088.1

3. B-ketoacyl synthetase (n-C18:1)
   Acetyl-CoA + 22 H+ + 8 Malonyl-CoA + 15 NADPH => 8 CO2 + 9 CoA + 7 H2O + 15 NADP+ + Octadecenoate (n-C18:1)  (cytosol)
   Genes: WP_012381084.1 and WP_012382088.1

4. B-ketoacyl synthetase (n-C16:1)
   Acetyl-CoA + 19 H+ + 7 Malonyl-CoA + 13 NADPH => 7 CO2 + 8 CoA + 6 H2O + Hexadecenoate (n-C16:1) + 13 NADP+  (cytosol)
   Genes: WP_012381084.1 and WP_012382088.1

Subsystem: Fatty acid synthesis